Flowering under drought stress

Organism: Glycine soja
Source: Plant Reactome R-GSO-9928785

Inferred computationally, by protein orthology, from the curated rice pathway; names of forms and residue numbers follow that pathway's proteins.

Part of: Responses to stimuli: abiotic stimuli and stresses
Sub-pathways:
- Severe drought
- Mild drought

Genes (sub-pathways included) (26): LOC114367291, LOC114370643, LOC114372504, LOC114380795, LOC114388531, LOC114388692, LOC114389771, LOC114393575, LOC114394419, LOC114396026, LOC114399285, LOC114399900, LOC114401443, LOC114403570, LOC114406883, LOC114408709, LOC114409698, LOC114411841, LOC114412608, LOC114414725, LOC114416569, LOC114419697, LOC114421434, LOC114422225, LOC114422784, LOC114423828